FAD biosynthesis in Bacillus yapensis

Class: Cofactor biosynthesis. Proteins placed by automatic annotation (unreviewed entries).

Sub-pathway: FAD from FMN
Step 1 of 1: FAD synthase (EC 2.7.7.2); riboflavin kinase (EC 2.7.1.26). Genes: ribF (EKG37_03045, A0A431WK95)
  FMN + ATP + H(+) = FAD + diphosphate [RHEA:17237]
  riboflavin + ATP = FMN + ADP + H(+) [RHEA:14357]
